Organism: Balaenoptera musculus. Proteins placed by automatic annotation (unreviewed entries).

Sub-pathway: creatine from L-arginine and glycine
Step 1 of 2: glycine amidinotransferase (EC 2.1.4.1). Genes: GATM (A0A8C0C9R8)
  L-arginine + glycine = guanidinoacetate + L-ornithine [RHEA:13201]
  beta-alanine + L-arginine = 3-guanidinopropanoate + L-ornithine [RHEA:75943]
  4-aminobutanoate + L-arginine = 4-guanidinobutanoate + L-ornithine [RHEA:75939]
  taurine + L-arginine = taurocyamine + L-ornithine [RHEA:75947]
Step 2 of 2: guanidinoacetate N-methyltransferase (EC 2.1.1.2). Genes: GAMT (A0A8C0D496)
  guanidinoacetate + S-adenosyl-L-methionine = creatine + S-adenosyl-L-homocysteine + H(+) [RHEA:10656]

Pathway: creatine biosynthesis (amine and polyamine biosynthesis) in Balaenoptera musculus.
